L-leucine degradation in Zymoseptoria brevis

Class: Amino-acid degradation. Proteins placed by automatic annotation (unreviewed entries).

Sub-pathway: (S)-3-hydroxy-3-methylglutaryl-CoA from 3-isovaleryl-CoA
Step 2 of 3: methylcrotonoyl-CoA carboxylase (EC 6.4.1.4). Genes: TI39_contig4339g00006 (A0A0F4G8F9)
  3-methylbut-2-enoyl-CoA + hydrogencarbonate + ATP = 3-methyl-(2E)-glutaconyl-CoA + ADP + phosphate + H(+) [RHEA:13589]
